Glutathione metabolism - Pseudomonas triclosanedens
KEGG pathway ptrl00480
Organism: Pseudomonas triclosanedens (Prokaryotes > Bacteria > other Gammaproteobacteria > Pseudomonas)
Derived from the reference map by orthology, which does not show that the pathway is active here.
Only part of this genome's gene assignments is listed here.
Class: Metabolism > Metabolism of other amino acids

[Glutathione biosynthesis, glutamate => glutathione (module M00118, complete in this genome)]
1) L-Glutamate => gamma-L-Glutamyl-L-cysteine. ATP + L-Glutamate + L-Cysteine <=> ADP + Orthophosphate + gamma-L-Glutamyl-L-cysteine (R00894, EC 6.3.2.2). Catalysed by glutamate---cysteine ligase: gshA (OU419_27020); glutamate---cysteine ligase / carboxylate-amine ligase: OU419_14295.
2) gamma-L-Glutamyl-L-cysteine => Glutathione. ATP + gamma-L-Glutamyl-L-cysteine + Glycine <=> ADP + Orthophosphate + Glutathione (R00497, EC 6.3.2.3). Catalysed by glutathione synthase: gshB (OU419_02265).

[Further reactions]
5-Oxoproline => L-Glutamate. ATP + 5-Oxoproline + 2 H2O <=> ADP + Orthophosphate + L-Glutamate (R00251, EC 3.5.2.9). Catalysed by 5-oxoprolinase (ATP-hydrolysing) subunit A: OU419_05270; 5-oxoprolinase (ATP-hydrolysing) subunit B: pxpB (OU419_05275).
NADPH + Glutathione disulfide => NADP+ + Glutathione. 2 Glutathione + NADP+ <=> Glutathione disulfide + NADPH + H+ (R00115, EC 1.8.1.7). Catalysed by glutathione reductase (NADPH): gorA (OU419_15905).
Glutathione => Glutathione disulfide. Hydrogen peroxide + 2 Glutathione <=> Glutathione disulfide + 2 H2O (R00274, EC 1.11.1.9). Catalysed by glutathione peroxidase: OU419_08320, OU419_18955, OU419_22945.
Glutathione => Cys-Gly + L-Glutamate. Glutathione + H2O <=> Cys-Gly + L-Glutamate (R00494, EC 3.4.19.13). Catalysed by gamma-glutamyltranspeptidase / glutathione hydrolase: OU419_00815, OU419_02020, ggt (OU419_04500).
Cys-Gly => Glycine + L-Cysteine. Cys-Gly + H2O <=> L-Cysteine + Glycine (R00899, EC 3.4.11.1, 3.4.11.2). Catalysed by leucyl aminopeptidase: OU419_22190; aminopeptidase N: pepN (OU419_19950).
Glutathione + L-Amino acid => (5-L-Glutamyl)-L-amino acid + Cys-Gly. Glutathione + L-Amino acid <=> Cys-Gly + (5-L-Glutamyl)-L-amino acid (R01262, EC 2.3.2.2). Catalysed by gamma-glutamyltranspeptidase / glutathione hydrolase: OU419_00815, OU419_02020, ggt.
RX + Glutathione => R-S-Glutathione. RX + Glutathione <=> Halide + R-S-Glutathione (R03522, EC 2.5.1.18). Catalysed by glutathione S-transferase: OU419_02625, OU419_03540, OU419_05810, OU419_07415, OU419_11485, OU419_17580, OU419_18875, OU419_18930, OU419_19735.
R-S-Glutathione => R-S-Cysteinylglycine + L-Glutamate. R-S-Glutathione + H2O <=> R-S-Cysteinylglycine + L-Glutamate (R03916, EC 2.3.2.2). Catalysed by gamma-glutamyltranspeptidase / glutathione hydrolase: OU419_00815, OU419_02020, ggt.
R-S-Cysteinylglycine => S-Substituted L-cysteine + Glycine. R-S-Cysteinylglycine + H2O <=> S-Substituted L-cysteine + Glycine (R04951, EC 3.4.11.1, 3.4.11.2). Catalysed by leucyl aminopeptidase: OU419_22190; aminopeptidase N: pepN.
Glutathione <=> Cys-Gly + 5-Oxoproline (R11861, EC 4.3.2.7). Catalysed by glutathione-specific gamma-glutamylcyclotransferase: OU419_00880.
NADP+ => NADPH. Isocitrate + NADP+ <=> 2-Oxoglutarate + CO2 + NADPH + H+ (R00267, EC 1.1.1.42). Catalysed by isocitrate dehydrogenase: icd (OU419_17110), OU419_17115.
NADP+ => NADPH. beta-D-Glucose 6-phosphate + NADP+ <=> D-Glucono-1,5-lactone 6-phosphate + NADPH + H+ (R02736, EC 1.1.1.363, 1.1.1.49). Catalysed by glucose-6-phosphate 1-dehydrogenase: zwf (OU419_20285), zwf (OU419_28255).
L-Ornithine => Putrescine. L-Ornithine <=> Putrescine + CO2 (R00670, EC 4.1.1.17). Catalysed by ornithine decarboxylase: OU419_05230.
Putrescine => Spermidine. S-Adenosylmethioninamine + Putrescine <=> 5'-Methylthioadenosine + Spermidine (R01920, EC 2.5.1.16). Catalysed by spermidine synthase: speE (OU419_11580).
Cadaverine => Aminopropylcadaverine. S-Adenosylmethioninamine + Cadaverine <=> 5'-Methylthioadenosine + Aminopropylcadaverine (R08359, EC 2.5.1.16). Catalysed by spermidine synthase: speE.

[Modules complete in this genome]
Glutathione biosynthesis, glutamate => glutathione (M00118)
